L-histidine biosynthesis in Hansenula ciferrii

Class: Amino-acid biosynthesis. Proteins placed by automatic annotation (unreviewed entries).

Sub-pathway: L-histidine from 5-phospho-alpha-D-ribose 1-diphosphate
Step 1 of 9: ATP phosphoribosyltransferase (EC 2.4.2.17). Genes: BN7_1417 (K0KL97)
  1-(5-phospho-beta-D-ribosyl)-ATP + diphosphate = 5-phospho-alpha-D-ribose 1-diphosphate + ATP [RHEA:18473]
Step 3 of 9: phosphoribosyl-AMP cyclohydrolase (EC 3.5.4.19); phosphoribosyl-ATP diphosphatase (EC 3.6.1.31); histidinol dehydrogenase (EC 1.1.1.23). Genes: HIS2 (BN7_6041, K0KWP3)
  1-(5-phospho-beta-D-ribosyl)-5'-AMP + H2O = 1-(5-phospho-beta-D-ribosyl)-5-[(5-phospho-beta-D-ribosylamino)methylideneamino]imidazole-4-carboxamide [RHEA:20049]
  1-(5-phospho-beta-D-ribosyl)-ATP + H2O = 1-(5-phospho-beta-D-ribosyl)-5'-AMP + diphosphate + H(+) [RHEA:22828]
  L-histidinol + 2 NAD(+) + H2O = L-histidine + 2 NADH + 3 H(+) [RHEA:20641]
Step 4 of 9: 1-(5-phosphoribosyl)-5-[(5-phosphoribosylamino)methylideneamino]imidazole-4-carboxamide isomerase (EC 5.3.1.16). Genes: BN7_1851 (K0KJK8)
  1-(5-phospho-beta-D-ribosyl)-5-[(5-phospho-beta-D-ribosylamino)methylideneamino]imidazole-4-carboxamide = 5-[(5-phospho-1-deoxy-D-ribulos-1-ylimino)methylamino]-1-(5-phospho-beta-D-ribosyl)imidazole-4-carboxamide [RHEA:15469]
Step 5 of 9: imidazole glycerol-phosphate synthase (EC 4.3.2.10); glutaminase (EC 3.5.1.2). Genes: BN7_5616 (K0KX10)
  5-[(5-phospho-1-deoxy-D-ribulos-1-ylimino)methylamino]-1-(5-phospho-beta-D-ribosyl)imidazole-4-carboxamide + L-glutamine = D-erythro-1-(imidazol-4-yl)glycerol 3-phosphate + 5-amino-1-(5-phospho-beta-D-ribosyl)imidazole-4-carboxamide + L-glutamate + H(+) [RHEA:24793]
  L-glutamine + H2O = L-glutamate + NH4(+) [RHEA:15889]
Step 6 of 9: imidazoleglycerol-phosphate dehydratase (EC 4.2.1.19). Genes: HIS3 (BN7_1653, K0KAT3)
  D-erythro-1-(imidazol-4-yl)glycerol 3-phosphate = 3-(imidazol-4-yl)-2-oxopropyl phosphate + H2O [RHEA:11040]
Step 8 of 9: histidinol-phosphatase (EC 3.1.3.15). Genes: BN7_2063 (K0KMB4)
  L-histidinol phosphate + H2O = L-histidinol + phosphate [RHEA:14465]
